Cholesterol biosynthesis via desmosterol (Bloch pathway)

Organism: Dictyostelium discoideum
Source: Reactome R-DDI-6807047; GO: cholesterol biosynthetic process (GO:0006695)

Inferred computationally, by protein orthology, from the curated human pathway; names of forms and residue numbers follow that pathway's proteins.

Parent pathway: Cholesterol biosynthesis

Evidence (PubMed): 26114596

Steps, following the curated links (steps without a link are placed after those that make their inputs):

Step 1: CYP51A1 demethylates LAN
Equation: LAN [endoplasmic reticulum membrane] + 3 O2 [cytosol] + 3 NADPH [cytosol] + 3 H+ [cytosol] => HCOOH [cytosol] + 4 H2O [cytosol] + 4,4DMCHtOL [endoplasmic reticulum membrane] + 3 NADP+ [cytosol]
Catalyst: CYP51A1 (cyp51) [endoplasmic reticulum membrane], oxidoreductase activity, acting on paired donors, with incorporation or reduction of molecular oxygen, reduced flavin or flavoprotein as one donor, and incorporation of one atom of oxygen (EC 1.14.14.1)
Where:
  LAN = lanosterol
  HCOOH = formate
  4,4DMCHtOL = 4,4-dimethyl-5alpha-cholesta-8,14,24-trien-3beta-ol
Evidence (PubMed): 20149798, 2007571, 3771545, 11969204, 8619637
Follows, from another pathway: (S)-2,3-epoxysqualene => lanosterol (in Lanosterol biosynthesis)
Leads to: step 5, step 2, step 3

Step 2: 4,4-dimethylcholesta-8(9),14,24-trien-3beta-ol is reduced to 4,4-dimethylcholesta-8(9),24-dien-3beta-ol [TM7SF2]
Equation: 4,4DMCHtOL [endoplasmic reticulum membrane] + NADPH [cytosol] + H+ [cytosol] => 14DMLANOL [endoplasmic reticulum membrane] + NADP+ [cytosol]
Catalyst: TM7SF2 (DDB_G0267448) [endoplasmic reticulum membrane], Delta14-sterol reductase activity (EC 1.3.1.70)
Where:
  14DMLANOL = 14-demethyllanosterol
Evidence (PubMed): 16784888, 12618959
Leads to: step 3

Step 3: 4,4-dimethylcholesta-8(9),24-dien-3beta-ol is oxidized to 4-methyl,4-carboxycholesta-8(9),24-dien-3beta-ol
Equation: 3 O2 [cytosol] + 3 NADPH [cytosol] + 14DMLANOL [endoplasmic reticulum membrane] + 3 H+ [cytosol] => 4 H2O [cytosol] + 4C4MZYMOL [endoplasmic reticulum membrane] + 3 NADP+ [cytosol]
Catalyst: Homologues of MSMO1 [endoplasmic reticulum membrane], C-4 methylsterol oxidase activity (EC 1.14.18.9)
Where:
  4C4MZYMOL = 4beta-methylzymosterol-4alpha-carboxylate
  Homologues of MSMO1 = any of MSMO1 (DDB_G0279611), MSMO1 (DDB_G0270946), MSMO1 (DDB_G0269788)
Evidence (PubMed): 7228857, 8663358, 240818
Leads to: step 4

Step 4: 4beta-methylzymosterol-4alpha-carboxylate + NADP(+) => 3-dehydro-4-methylzymosterol + CO2 + NADPH
Equation: 4C4MZYMOL [endoplasmic reticulum membrane] + NADP+ [cytosol] => dh4MZYMOL [endoplasmic reticulum membrane] + CO2 [cytosol] + NADPH [cytosol] + H+ [cytosol]
Catalyst: NSDHL (DDB_G0281487) [endoplasmic reticulum membrane], 3-beta-hydroxysteroid dehydrogenase [NAD(P)+]/C4-decarboxylase activity (EC 1.1.1.170)
Where:
  dh4MZYMOL = 3-dehydro-4-methylzymosterol
Evidence (PubMed): 10710235, 4401584, 14506130

Step 5: 4,4-dimethylcholesta-8(9),14,24-trien-3beta-ol is reduced to 4,4-dimethylcholesta-8(9),24-dien-3beta-ol [LBR]
Equation: 4,4DMCHtOL + NADPH + H+ => 14DMLANOL + NADP+
Location: nuclear envelope
Catalyst: LBR (DDB_G0267448), Delta14-sterol reductase activity (EC 1.3.1.70)
Evidence (PubMed): 12618959, 16784888, 9878250

Step 6: 4-methylcholesta-8(9),24-dien-3beta-ol is oxidized to 4-carboxycholesta-8(9),24-dien-3beta-ol
Equation: 4MZYMOL [endoplasmic reticulum membrane] + 3 O2 [cytosol] + 3 NADPH [cytosol] + 3 H+ [cytosol] => 4CZYMOL [endoplasmic reticulum membrane] + 4 H2O [cytosol] + 3 NADP+ [cytosol]
Catalyst: Homologues of MSMO1 [endoplasmic reticulum membrane], C-4 methylsterol oxidase activity (EC 1.14.18.9)
Where:
  4MZYMOL = 4alpha-methylzymosterol
  4CZYMOL = 4alpha-carboxyzymosterol(1-)
Evidence (PubMed): 7228857, 8663358, 240818
Leads to: step 7

Step 7: 4α-carboxyzymosterol + NADP+ = zymosterone + CO2 + NADPH
Equation: 4CZYMOL [endoplasmic reticulum membrane] + NAD [cytosol] => NADH [cytosol] + ZYMONE [endoplasmic reticulum membrane] + CO2 [cytosol] + H+ [cytosol]
Catalyst: NSDHL (DDB_G0281487) [endoplasmic reticulum membrane], 3-beta-hydroxysteroid dehydrogenase [NAD(P)+]/C4-decarboxylase activity (EC 1.1.1.170)
Where:
  ZYMONE = zymosterone
Evidence (PubMed): 10710235, 4401584, 14506130

Step 8: zymosterol => 5alpha-cholesta-7,24-dien-3beta-ol
Equation: ZYMOL => CHdOL
Location: endoplasmic reticulum membrane
Catalyst: EBP, steroid Delta-isomerase activity (EC 5.3.3.1)
Where:
  ZYMOL = zymosterol
  CHdOL = 5alpha-cholesta-7,24-dien-3beta-ol
Evidence (PubMed): 2422166, 10391219, 10391218

Genes (7): DDB_G0267448, DDB_G0269788, DDB_G0270946, DDB_G0279611, DDB_G0281487, cyp51, ebp